Isopentenyl diphosphate biosynthesis via DXP pathway in Pollutimonas bauzanensis

Class: Isoprenoid biosynthesis. Proteins placed by automatic annotation (unreviewed entries).

Sub-pathway: isopentenyl diphosphate from 1-deoxy-D-xylulose 5-phosphate
Step 1 of 6: 1-deoxy-D-xylulose-5-phosphate reductoisomerase (EC 1.1.1.267). Genes: dxr (SAMN04488135_105278, A0A1M5WJG7)
  2-C-methyl-D-erythritol 4-phosphate + NADP(+) = 1-deoxy-D-xylulose 5-phosphate + NADPH + H(+) [RHEA:13717]
Step 2 of 6: 2-C-methyl-D-erythritol 4-phosphate cytidylyltransferase (EC 2.7.7.60). Genes: ispD (SAMN04488135_111141, A0A1M5Z0E3)
  2-C-methyl-D-erythritol 4-phosphate + CTP + H(+) = 4-CDP-2-C-methyl-D-erythritol + diphosphate [RHEA:13429]
Step 3 of 6: 4-(cytidine 5'-diphospho)-2-C-methyl-D-erythritol kinase (EC 2.7.1.148). Genes: ispE (SAMN04488135_10237, A0A1M5PSE8)
  4-CDP-2-C-methyl-D-erythritol + ATP = 4-CDP-2-C-methyl-D-erythritol 2-phosphate + ADP + H(+) [RHEA:18437]
Step 4 of 6: 2-C-methyl-D-erythritol 2,4-cyclodiphosphate synthase (EC 4.6.1.12). Genes: ispF (SAMN04488135_111142, A0A1M5Z0B8)
  4-CDP-2-C-methyl-D-erythritol 2-phosphate = 2-C-methyl-D-erythritol 2,4-cyclic diphosphate + CMP [RHEA:23864]
Step 5 of 6: (E)-4-hydroxy-3-methylbut-2-enyl-diphosphate synthase (flavodoxin) (EC 1.17.7.3). Genes: ispG (SAMN04488135_101382, A0A1M5N2W3)
  (2E)-4-hydroxy-3-methylbut-2-enyl diphosphate + oxidized [flavodoxin] + H2O + 2 H(+) = 2-C-methyl-D-erythritol 2,4-cyclic diphosphate + reduced [flavodoxin] [RHEA:43604]
Step 6 of 6: 4-hydroxy-3-methylbut-2-enyl diphosphate reductase (EC 1.17.7.4). Genes: ispH (SAMN04488135_11690, A0A1M5ZNJ4)
  dimethylallyl diphosphate + 2 oxidized [2Fe-2S]-[ferredoxin] + H2O = (2E)-4-hydroxy-3-methylbut-2-enyl diphosphate + 2 reduced [2Fe-2S]-[ferredoxin] + 2 H(+) [RHEA:24825]
  isopentenyl diphosphate + 2 oxidized [2Fe-2S]-[ferredoxin] + H2O = (2E)-4-hydroxy-3-methylbut-2-enyl diphosphate + 2 reduced [2Fe-2S]-[ferredoxin] + 2 H(+) [RHEA:24488]
